Glycolysis in Desulfarculus baarsii DSM 2075

Genome GCF_000143965.1 (Thermodesulfobacteriota); 12 of 18 orthologous groups present.

- Pgi, Glucose-6-phosphate isomerase (COG0166; EC 5.3.1.9): DEBA_RS09575 (WP_013258724.1, 468 aa)
  alpha-D-glucose 6-phosphate = beta-D-fructose 6-phosphate
- PfkA, 6-phosphofructokinase, ATP- or PPi-dependent (COG0205; EC 2.7.1.11;EC 2.7.1.90): DEBA_RS03545 (WP_013257535.1, 446 aa)
  beta-D-fructose 6-phosphate + ATP = beta-D-fructose 1,6-bisphosphate + ADP + H(+); beta-D-fructose 6-phosphate + diphosphate = beta-D-fructose 1,6-bisphosphate + phosphate + H(+)
- RbsK, 6-phosphofructokinase, ribokinase family (COG0524; EC 2.7.1.11): DEBA_RS09665 (WP_013258742.1, 313 aa)
  beta-D-fructose 6-phosphate + ATP = beta-D-fructose 1,6-bisphosphate + ADP + H(+)
- Fba, Fructose bisphosphate aldolase, class II (COG0191; EC 4.1.2.13): DEBA_RS11145 (WP_013259039.1, 428 aa)
  beta-D-fructose 1,6-bisphosphate = D-glyceraldehyde 3-phosphate + dihydroxyacetone phosphate
- TpiA, Triosephosphate isomerase (COG0149; EC 5.3.1.1): DEBA_RS09825 (WP_013258774.1, 250 aa)
  D-glyceraldehyde 3-phosphate = dihydroxyacetone phosphate
- GapA, Glyceraldehyde-3-phosphate dehydrogenase (COG0057; EC 1.2.1.12): DEBA_RS02680 (WP_013257364.1, 335 aa)
  D-glyceraldehyde 3-phosphate + phosphate + NAD(+) = (2R)-3-phospho-glyceroyl phosphate + NADH + H(+)
- Pgk, 3-phosphoglycerate kinase (COG0126; EC 2.7.2.3): DEBA_RS00580 (WP_013256952.1, 436 aa), DEBA_RS09820 (WP_013258773.1, 413 aa)
  (2R)-3-phosphoglycerate + ATP = (2R)-3-phospho-glyceroyl phosphate + ADP
- GpmA, Phosphoglycerate mutase, BPG-dependent (COG0588; EC 5.4.2.11): DEBA_RS02840 (WP_013257397.1, 237 aa), DEBA_RS06740 (WP_187288602.1, 264 aa)
  (2R)-2-phosphoglycerate = (2R)-3-phosphoglycerate
- GpmI, Phosphoglycerate mutase, BPG-independent (COG0696; EC 5.4.2.12): DEBA_RS12020 (WP_013259207.1, 517 aa)
  (2R)-2-phosphoglycerate = (2R)-3-phosphoglycerate
- ApgM, Phosphoglycerate mutase, BPG-independent, archaeal type (COG3635; EC 5.4.2.12): DEBA_RS06905 (WP_013258204.1, 398 aa)
  (2R)-2-phosphoglycerate = (2R)-3-phosphoglycerate
- Eno, Enolase (COG0148; EC 4.2.1.11): DEBA_RS09980 (WP_013258804.1, 422 aa)
  (2R)-2-phosphoglycerate = phosphoenolpyruvate + H2O
- PykF, Pyruvate kinase (COG0469; EC 2.7.1.40): DEBA_RS06965 (WP_013258216.1, 474 aa)
  pyruvate + ATP = phosphoenolpyruvate + ADP + H(+)
Not found in this genome: Glk (COG0837), Hxk (COG5026), OxdD (COG2140), Pfk2 (COG4809), Fba1 (COG3588), FbaB (COG1830)
